Organism: Oryza brachyantha
Source: MapMan bin assignment (PLAZA 5.0)

Genes assigned to this bin (1):
- OB02G11150

MapMan bin: Protein homeostasis > autophagy > phagophore expansion > ATG12-ATG5-ATG16 conjugation system > regulatory factor (ATG5)
Identifier: 19.3.3.3.2
Parent bin: Protein homeostasis > autophagy > phagophore expansion > ATG12-ATG5-ATG16 conjugation system
